Organism: Lactuca sativa
Source: MapMan bin assignment (PLAZA 5.0)

Genes assigned to this bin (3):
- Lsat_1_v5_gn_1_26821
- Lsat_1_v5_gn_4_182221
- Lsat_1_v5_gn_4_74861

MapMan bin: External stimuli response > carbon dioxide > sensing and signalling > signal transducer kinase (CBC)
Identifier: 26.2.1.4
Parent bin: External stimuli response > carbon dioxide > sensing and signalling
